Protein modification > glycosylation > N-linked glycosylation > oligosaccharyl transferase (OST) complex
Oryza sativa Kitaake, MapMan bin assignment (PLAZA 5.0)

Identifier: 18.1.1.5
Parent bin: Protein modification > glycosylation > N-linked glycosylation
Child terms with annotated genes: Protein modification > glycosylation > N-linked glycosylation > oligosaccharyl transferase (OST) complex > component OST1 (2); Protein modification > glycosylation > N-linked glycosylation > oligosaccharyl transferase (OST) complex > component OST2 (1); Protein modification > glycosylation > N-linked glycosylation > oligosaccharyl transferase (OST) complex > component OST3/6 (1); Protein modification > glycosylation > N-linked glycosylation > oligosaccharyl transferase (OST) complex > component OST4 (2); Protein modification > glycosylation > N-linked glycosylation > oligosaccharyl transferase (OST) complex > component DGL1 (1); Protein modification > glycosylation > N-linked glycosylation > oligosaccharyl transferase (OST) complex > component HAP6 (1); Protein modification > glycosylation > N-linked glycosylation > oligosaccharyl transferase (OST) complex > component STT3 (2)

Protein modification > glycosylation > N-linked glycosylation > oligosaccharyl transferase (OST) complex > component OST1 (2):
OsKitaake04g323300, OsKitaake05g104900

Protein modification > glycosylation > N-linked glycosylation > oligosaccharyl transferase (OST) complex > component OST2 (1):
OsKitaake04g111100

Protein modification > glycosylation > N-linked glycosylation > oligosaccharyl transferase (OST) complex > component OST3/6 (1):
- OsKitaake03g232300

Protein modification > glycosylation > N-linked glycosylation > oligosaccharyl transferase (OST) complex > component OST4 (2):
OsKitaake03g204000 OsKitaake07g233000

Protein modification > glycosylation > N-linked glycosylation > oligosaccharyl transferase (OST) complex > component DGL1 (1):
- OsKitaake07g070400

Protein modification > glycosylation > N-linked glycosylation > oligosaccharyl transferase (OST) complex > component HAP6 (1):
OsKitaake01g443300

Protein modification > glycosylation > N-linked glycosylation > oligosaccharyl transferase (OST) complex > component STT3 (2):
- OsKitaake04g307500
- OsKitaake05g229700
